Organism: Oryza punctata. Proteins placed by automatic annotation (unreviewed entries).

Sub-pathway: UMP from uridine
Step 1 of 1: uridine/cytidine kinase (EC 2.7.1.48). Genes: OPUNC02G10620 (A0A0E0JYC4), OPUNC08G19550 (A0A0E0LX78), OPUNC09G14080 (A0A0E0M335), OPUNC11G08690 (A0A0E0MEI9)
  uridine + ATP = UMP + ADP + H(+) [RHEA:16825]
  cytidine + ATP = CMP + ADP + H(+) [RHEA:24674]
Step 1 of 1: uridine/cytidine kinase (EC 2.7.1.48). Genes: OPUNC11G08690 (A0A0E0MEI7)
  cytidine + ATP = CMP + ADP + H(+) [RHEA:24674]
  uridine + ATP = UMP + ADP + H(+) [RHEA:16825]

Not placed at a step:
Other members. Genes: OPUNC05G16570 (A0A0E0L3B1)

Pathway: UMP biosynthesis via salvage pathway (pyrimidine metabolism) in Oryza punctata.
